Gluconeogenesis in Paraprevotella xylaniphila YIT 11841

Genome GCF_900683745.1 (Bacteroidota); 4 of 6 orthologous groups present.

- PpsA, Phosphoenolpyruvate synthase/pyruvate phosphate dikinase (COG0574; EC 2.7.9.1;EC 2.7.9.2): E0E47_RS03485 (WP_130892898.1, 906 aa), E0E47_RS05915 (WP_008624505.1, 986 aa)
- PckA, Phosphoenolpyruvate carboxykinase, ATP-dependent (COG1866; EC 4.1.1.49): E0E47_RS10785 (WP_130893663.1, 534 aa)
- FbpC, Fructose-1,6-bisphosphatase (COG3855; EC 3.1.3.11): E0E47_RS04630 (WP_130893026.1, 668 aa)
- SuhB, Archaeal fructose-1,6-bisphosphatase (COG0483; EC 3.1.3.11): E0E47_RS03420 (WP_008629150.1, 268 aa)
Not found in this genome: PckG (COG1274), Fbp (COG0158)
